Gut microbiome atlas model msp_0185: Tryptophan metabolism
Organism: unclassified Lachnospiraceae (metagenomic species pangenome msp_0185)
14 reactions.
The model file names no subsystems; reactions are grouped by the subsystem or pathway that their identifiers have in BiGG, VMH, KEGG or MetaCyc, so a group may be only a fragment of its pathway.

1. L-tryptophan:oxygen 2,3-oxidoreductase (decyclizing) (rxn00478), EC 1.13.11.11, 1.13.11.52
   O2 + L-Tryptophan → N-Formylkynurenine  (cytosol)

2. N-Formyl-L-kynurenine amidohydrolase (rxn01437), EC 3.5.1.9
   H2O + N-Formylkynurenine ⇌ Formate + H+ + L-Kynurenine  (cytosol)

3. N-Formylanthranilate amidohydrolase (rxn00729), EC 3.5.1.9
   H2O + Formylanthranilate ⇌ Formate + H+ + Anthranilate  (cytosol)

4. Aryl-formylamine amidohydrolase (rxn03362), EC 3.5.1.9
   H2O + 5-Hydroxy-N-formylkynurenine ⇌ Formate + H+ + 5-Hydroxykynurenine  (cytosol)

5. L-Kynurenine hydrolase (rxn00728), EC 3.7.1.3
   H2O + L-Kynurenine → L-Alanine + H+ + Anthranilate  (cytosol)

6. Formylkynurenine hydrolase (rxn02767), EC 3.7.1.3
   H2O + N-Formylkynurenine → L-Alanine + H+ + Formylanthranilate  (cytosol)

7. L-Tryptophan:oxygen 2-oxidoreductase(decarboxylating) (rxn00479), EC 1.13.12.3
   O2 + L-Tryptophan → H2O + CO2 + Indole-3-acetamide  (cytosol)

8. Indole-3-acetamide amidohydrolase (rxn02222), EC 3.5.1.4
   H2O + Indole-3-acetamide → NH3 + Indoleacetate  (cytosol)

9. 3-Hydroxy-L-kynurenine hydrolase (rxn01930), EC 3.7.1.3
   H2O + 3-Hydroxy-L-kynurenine → L-Alanine + H+ + 3-Hydroxyanthranilate  (cytosol)

10. Indole-3-acetaldehyde:NAD+ oxidoreductase (rxn01937), EC 1.2.1.3
   H2O + NAD + Indoleacetaldehyde → NADH + 2 H+ + Indoleacetate  (cytosol)

11. 5-hydroxy-L-tryptophan:oxygen 2,3-dioxygenase (indole-decyclizing) (rxn01949), EC 1.13.11.52
   O2 + 5-Hydroxy-L-tryptophan → 5-Hydroxy-N-formylkynurenine  (cytosol)

12. 5-hydroxytryptamine:oxygen 2,3-dioxygenase (indole-decyclizing) (rxn02082), EC 1.13.11.52
   O2 + Serotonin → Formyl-5-hydroxykynurenamine  (cytosol)

13. melatonin:oxygen 2,3-dioxygenase (indole-decyclizing) (rxn02592), EC 1.13.11.52
   O2 + Melatonin → Formyl-N-acetyl-5-methoxykynurenamine  (cytosol)

14. 5-Hydroxyindoleacetaldehyde:NAD+ oxidoreductase (rxn03354), EC 1.2.1.3
   H2O + NAD + 5-Hydroxyindoleacetaldehyde → NADH + 2 H+ + 5-Hydroxyindoleacetate  (cytosol)